Photosynthesis > photophosphorylation > linear electron flow
Anthoceros agrestis, MapMan bin assignment (PLAZA 5.0)

Identifier: 1.1.5
Parent bin: Photosynthesis > photophosphorylation
Child terms with annotated genes: Photosynthesis > photophosphorylation > linear electron flow > ferredoxin electron carrier activities (2); Photosynthesis > photophosphorylation > linear electron flow > ferredoxin-NADP reductase (FNR) activity (3)

Photosynthesis > photophosphorylation > linear electron flow > ferredoxin electron carrier activities (2):
- AagrBONN_evm.TU.Sc2ySwM_228.4201
- AagrBONN_evm.TU.Sc2ySwM_228.4699

Photosynthesis > photophosphorylation > linear electron flow > ferredoxin-NADP reductase (FNR) activity (3):
AagrBONN_evm.TU.Sc2ySwM_117.302 AagrBONN_evm.TU.Sc2ySwM_228.819 AagrBONN_evm.TU.Sc2ySwM_344.2063
